L-leucine biosynthesis in Scleroderma citrinum Foug A

Class: Amino-acid biosynthesis. Proteins placed by automatic annotation (unreviewed entries).

Sub-pathway: L-leucine from 3-methyl-2-oxobutanoate
Step 2 of 4: 3-isopropylmalate dehydratase (EC 4.2.1.33). Genes: SCLCIDRAFT_1208905 (A0A0C3AUS3)
  (2R,3S)-3-isopropylmalate = (2S)-2-isopropylmalate [RHEA:32287]
Step 3 of 4: 3-isopropylmalate dehydrogenase (EC 1.1.1.85). Genes: SCLCIDRAFT_1209132 (A0A0C3ELX9)
  (2R,3S)-3-isopropylmalate + NAD(+) = 4-methyl-2-oxopentanoate + CO2 + NADH [RHEA:32271]
